Pentose and glucuronate interconversions - Deinococcus aquaticus
KEGG pathway daqu00040
Organism: Deinococcus aquaticus (Prokaryotes > Bacteria > Deinococcota > Deinococcus)
Derived from the reference map by orthology, which does not show that the pathway is active here.
Class: Metabolism > Carbohydrate metabolism

[Reactions]
* Xylitol <=> D-Xylulose. Xylitol + NAD+ <=> D-Xylulose + NADH + H+ (R01896, EC 1.1.1.14). Catalysed by L-iditol 2-dehydrogenase: M8445_15210.
* D-Xylulose <=> D-Xylulose 5-phosphate. ATP + D-Xylulose <=> ADP + D-Xylulose 5-phosphate (R01639, EC 2.7.1.17). Catalysed by xylulokinase: M8445_07070, M8445_15205.
* D-Ribulose 5-phosphate <=> D-Xylulose 5-phosphate (R01529, EC 5.1.3.1). Catalysed by ribulose-phosphate 3-epimerase: rpe (M8445_00295).
